Lipid metabolism > sphingolipid biosynthesis > glycosylinositol phosphorylceramide (GIPC) biosynthesis > inositol phosphorylceramide synthase (IPCS)
Solanum tuberosum, MapMan bin assignment (PLAZA 5.0)

Identifier: 5.4.14.1
Parent bin: Lipid metabolism > sphingolipid biosynthesis > glycosylinositol phosphorylceramide (GIPC) biosynthesis

Genes assigned to this bin (3):
- LOC102591979 (phosphatidylinositol:ceramide inositolphosphotransferase 2-like)
- LOC102592126 (phosphatidylinositol:ceramide inositolphosphotransferase 1-like)
- LOC102586322 (phosphatidylinositol:ceramide inositolphosphotransferase 1-like)
